XMP biosynthesis via de novo pathway in Neobacillus bataviensis LMG 21833

Class: Purine metabolism. Proteins placed by automatic annotation (unreviewed entries).

Sub-pathway: XMP from IMP
Step 1 of 1: IMP dehydrogenase (EC 1.1.1.205). Genes: guaB (BABA_13235, K6C7H4)
  IMP + NAD(+) + H2O = XMP + NADH + H(+) [RHEA:11708]
